Transport, Outer Membrane Porin in Lentzea guizhouensis DHS C013
Subsystem of EMBL GEMs Lentzea guizhouensis DHS C013, a genome-scale metabolic model of Lentzea guizhouensis DHS C013. It holds 53 reactions and 2 genes.
The model file names no subsystems; reactions are grouped by the subsystem or pathway that their identifiers have in BiGG, VMH, KEGG or MetaCyc, so a group may be only a fragment of its pathway.

reaction | equation | compartment | EC | gene rule | PMID
3 hydroxyphenylacetic acid transport via diffusion extracellular to periplasm | 3 Hydroxyphenylacetic acid [extracellular space] ⇌ 3 Hydroxyphenylacetic acid [periplasm] | several | - | WP_065916324.1 | -
Adenine transport via diffusion (extracellular to periplasm) | Adenine [extracellular space] ⇌ Adenine [periplasm] | several | - | - | -
AMP transport via diffusion (extracellular to periplasm) | AMP [extracellular space] ⇌ AMP [periplasm] | several | - | - | -
GlcNAc-anhMurNAc transport via diffusion (extracellular to periplasm) | N-Acetyl-D-glucosamine(anhydrous)N-Acetylmuramic acid [extracellular space] ⇌ N-Acetyl-D-glucosamine(anhydrous)N-Acetylmuramic acid [periplasm] | several | - | - | -
Arsenite transport via diffusion (extracellular to periplasm) | Arsenite [extracellular space] ⇌ Arsenite [periplasm] | several | - | - | -
Butanesulfonate transport via diffusion (extracellular to periplasm) | Butanesulfonate [extracellular space] ⇌ Butanesulfonate [periplasm] | several | - | - | -
Choline transport via diffusion (extracellular to periplasm) | Choline [extracellular space] ⇌ Choline [periplasm] | several | - | - | -
Cellobiose transport transport via diffusion extracellular to periplasm | Cellobiose [extracellular space] ⇌ Cellobiose [periplasm] | several | - | WP_065916324.1 | -
Cellobiose transport via permease | Cellobiose [periplasm] → Cellobiose [cytosol] | several | - | - | -
CMP transport via diffusion (extracellular to periplasm) | CMP [extracellular space] ⇌ CMP [periplasm] | several | - | - | -
Cobalt (Co+2) transport via diffusion (extracellular to periplasm) | Co2+ [extracellular space] ⇌ Co2+ [periplasm] | several | - | - | -
L-carnitine transport via diffusion (extracellular to periplasm) | L-Carnitine [extracellular space] ⇌ L-Carnitine [periplasm] | several | - | - | -
Cytidine transport via diffusion (extracellular to periplasm) | Cytidine [extracellular space] ⇌ Cytidine [periplasm] | several | - | - | -
DAMP transport via diffusion (extracellular to periplasm) | DAMP [extracellular space] ⇌ DAMP [periplasm] | several | - | - | -
D-arabinose transport via diffusion (extracellular to periplasm) | D Arabinose [extracellular space] ⇌ D Arabinose [periplasm] | several | - | WP_065916324.1 | -
Decanoate transport via diffusion (extracellular to periplasm) | Decanoate (n-C10:0) [extracellular space] ⇌ Decanoate (n-C10:0) [periplasm] | several | - | - | -
DCMP transport via diffusion (extracellular to periplasm) | DCMP [extracellular space] ⇌ DCMP [periplasm] | several | - | - | -
DGMP transport via diffusion (extracellular to periplasm) | DGMP [extracellular space] ⇌ DGMP [periplasm] | several | - | - | -
Deoxyguanosine transport via diffusion (extracellular to periplasm) | Deoxyguanosine [extracellular space] ⇌ Deoxyguanosine [periplasm] | several | - | - | -
DTMP transport via diffusion (extracellular to periplasm) | DTMP [extracellular space] ⇌ DTMP [periplasm] | several | - | - | -
Iron (II) transport via diffusion (extracellular to periplasm) | Fe2+ [extracellular space] ⇌ Fe2+ [periplasm] | several | - | - | -
Fumarate transport via diffusion (extracellular to periplasm) | Fumarate [extracellular space] ⇌ Fumarate [periplasm] | several | - | - | -
Glycero-3-phosphoethanolamine transport via diffusion (extracellular to periplasm) | Sn-Glycero-3-phosphoethanolamine [extracellular space] ⇌ Sn-Glycero-3-phosphoethanolamine [periplasm] | several | - | - | -
L-glutamine transport via diffusion (extracellular to periplasm) | L-Glutamine [extracellular space] ⇌ L-Glutamine [periplasm] | several | - | - | -
L-glutamate transport via diffusion (extracellular to periplasm) | L-Glutamate [extracellular space] ⇌ L-Glutamate [periplasm] | several | - | - | -
GMP transport via diffusion (extracellular to periplasm) | GMP [extracellular space] ⇌ GMP [periplasm] | several | - | - | -
Guanosine transport via diffusion (extracellular to periplasm) | Guanosine [extracellular space] ⇌ Guanosine [periplasm] | several | - | - | -
H2O transport via diffusion (extracellular to periplasm) | H2O [extracellular space] ⇌ H2O [periplasm] | several | - | WP_065916649.1 (can also be spontaneous) | -
IMP transport via diffusion (extracellular to periplasm) | IMP [extracellular space] ⇌ IMP [periplasm] | several | - | - | -
Inositol transport via diffusion (extracellular to periplasm) | Myo-Inositol [extracellular space] ⇌ Myo-Inositol [periplasm] | several | - | - | -
Isethionate transport via diffusion (extracellular to periplasm) | Isethionic acid [extracellular space] ⇌ Isethionic acid [periplasm] | several | - | - | -
Melibiose transport via diffusion (extracellular to periplasm) | Melibiose [extracellular space] ⇌ Melibiose [periplasm] | several | - | - | -
Magnesium (Mg+2) transport via diffusion (extracellular to periplasm) | Magnesium [extracellular space] ⇌ Magnesium [periplasm] | several | - | - | -
Methanesulfonate transport via diffusion (extracellular to periplasm) | Methanesulfonate [extracellular space] ⇌ Methanesulfonate [periplasm] | several | - | - | -
Ammonia transport via diffusion (extracellular to periplasm) | Ammonium [extracellular space] ⇌ Ammonium [periplasm] | several | - | none (spontaneous) | -
Oxaloacetate transport via diffusion extracellular to periplasm | Oxaloacetate [extracellular space] ⇌ Oxaloacetate [periplasm] | several | 5.3.2.2 | - | -
Octanoate transport via diffusion (extracellular to periplasm) | Octanoate (n-C8:0) [extracellular space] ⇌ Octanoate (n-C8:0) [periplasm] | several | - | - | -
Orotate transport via diffusion (extracellular to periplasm) | Orotate [extracellular space] ⇌ Orotate [periplasm] | several | - | - | -
Propionate transport via diffusion | Propionate (n-C3:0) [extracellular space] ⇌ Propionate (n-C3:0) [periplasm] | several | - | - | -
L-Prolinylglycine transport via diffusion (extracellular to periplasm) | L-Prolinylglycine [extracellular space] ⇌ L-Prolinylglycine [periplasm] | several | - | - | -
Putrescine transport via diffusion (extracellular to periplasm) | Putrescine [extracellular space] ⇌ Putrescine [periplasm] | several | - | - | -
Raffinose transport transport via diffusion extracellular to periplasm | Raffinose [extracellular space] ⇌ Raffinose [periplasm] | several | - | WP_065916324.1 | -
Ribose transport via diffusion (extracellular to periplasm) | D-Ribose [extracellular space] ⇌ D-Ribose [periplasm] | several | - | - | -
Salicin transport transport via diffusion extracellular to periplasm | Salicin [extracellular space] ⇌ Salicin [periplasm] | several | - | WP_065916324.1 | -
Shikimate transport via diffusion (extracellular to periplasm) | Shikimate [extracellular space] ⇌ Shikimate [periplasm] | several | - | - | -
Succinate transport via diffusion (extracellular to periplasm) | Succinate [extracellular space] ⇌ Succinate [periplasm] | several | - | - | -
D-tartrate transport via diffusion (extracellular to periplasm) | D-tartrate [extracellular space] ⇌ D-tartrate [periplasm] | several | - | - | -
Thymidine transport via diffusion (extracellular to periplasm) | Thymidine [extracellular space] ⇌ Thymidine [periplasm] | several | - | - | -
L-threonine transport via diffusion (extracellular to periplasm) | L-Threonine [extracellular space] ⇌ L-Threonine [periplasm] | several | - | - | -
UMP transport via diffusion (extracellular to periplasm) | UMP [extracellular space] ⇌ UMP [periplasm] | several | - | - | -
Uracil transport via diffusion (extracellular to periplasm) | Uracil [extracellular space] ⇌ Uracil [periplasm] | several | - | - | -
XMP transport via diffusion (extracellular to periplasm) | Xanthosine 5'-phosphate [extracellular space] ⇌ Xanthosine 5'-phosphate [periplasm] | several | - | - | -
Xanthosine transport via diffusion (extracellular to periplasm) | Xanthosine [extracellular space] ⇌ Xanthosine [periplasm] | several | - | - | -

Genes: WP_065916324.1, WP_065916649.1